Organism: Clupea harengus. Proteins placed by automatic annotation (unreviewed entries).

Sub-pathway: zymosterol from lanosterol
Step 5 of 6: 3beta-hydroxysteroid 3-dehydrogenase (EC 1.1.1.270); 17beta-estradiol 17-dehydrogenase (EC 1.1.1.62); 3beta-(or 20alpha)-hydroxysteroid dehydrogenase (EC 1.1.1.210). Genes: hsd17b7 (A0A6P3W4T0)
  a 3beta-hydroxysteroid + NADP(+) = a 3-oxosteroid + NADPH + H(+) [RHEA:34787]
  3-dehydro-4alpha-methylzymosterol + NADPH + H(+) = 4alpha-methylzymosterol + NADP(+) [RHEA:36379]
  17beta-estradiol + NADP(+) = estrone + NADPH + H(+) [RHEA:24616]
  5alpha-androstane-3beta,17beta-diol + NADP(+) = 17beta-hydroxy-5alpha-androstan-3-one + NADPH + H(+) [RHEA:16297]
  4alpha-methyl-5alpha-cholest-8-en-3-one + NADPH + H(+) = 4alpha-methyl-5alpha-cholest-8-en-3beta-ol + NADP(+) [RHEA:46832]
  4alpha-methyl-5alpha-cholest-7-en-3beta-ol + NADP(+) = 4alpha-methyl-5alpha-cholest-7-en-3-one + NADPH + H(+) [RHEA:18409]
  zymosterone + NADPH + H(+) = zymosterol + NADP(+) [RHEA:33459]
  5alpha-cholest-8-en-3-one + NADPH + H(+) = 5alpha-cholest-8-en-3beta-ol + NADP(+) [RHEA:46852]

Pathway: zymosterol biosynthesis (steroid biosynthesis) in Clupea harengus.
